# Bacterial invasion of epithelial cells - Oryza sativa japonica (Japanese rice)
KEGG pathway osa05100
Organism: Oryza sativa japonica (Japanese rice) (Eukaryotes > Plants > Monocots > Grass family)
Genes are placed on KEGG's reference pathway by orthology. The organism may not use every step.
Class: Human Diseases > Infectious disease: bacterial

Many pathogenic bacteria can invade phagocytic and non-phagocytic cells and colonize them intracellularly, then become disseminated to other cells. Invasive bacteria induce their own uptake by non-phagocytic host cells (e.g. epithelial cells) using two mechanisms referred to as zipper model and trigger model. Listeria, Staphylococcus, Streptococcus, and Yersinia are examples of bacteria that enter using the zipper model. These bacteria express proteins on their surfaces that interact with cellular receptors, initiating signalling cascades that result in close apposition of the cellular membrane around the entering bacteria. Shigella and Salmonella are the examples of bacteria entering cells using the trigger model. These bacteria use type III secretion systems to inject protein effectors that interact with the actin cytoskeleton.

Genes
OsRac1 (4325879): rac-like GTP-binding protein 1 [K04392]
OsJ_05161 (4328116): rac-like GTP-binding protein 6 [K04392]
OsJ_06426 (4329132): rac-like GTP-binding protein 7 [K04392]
OsJ_08342 (4330693): rac-like GTP-binding protein 3 [K04392]
OsJ_09018 (4331272): rac-like GTP-binding protein 5 [K04392]
OsJ_19185 (4339304): rac-like GTP-binding protein 2 [K04392]
OsJ_20720 (4340590): rac-like GTP-binding protein 4 isoform 1 [K04392]
ARP2 (4345402): actin-related protein 2 isoform X1 [K17260]
ARP3 (4329867): actin-related protein 3 [K18584]
4344577: actin-related protein 3 [K18584]
4331146: actin-related protein 2/3 complex subunit 1B [K05757]
4324174: actin-related protein 2/3 complex subunit 2A [K05758]
4336383: actin-related protein 2/3 complex subunit 2B isoform X1 [K05758]
4328824: actin-related protein 2/3 complex subunit 3 isoform X1 [K05756]
4334780: actin-related protein 2/3 complex subunit 4 [K05755]
4350726: actin-related protein 2/3 complex subunit 5A [K05754]
4330669: dynamin-2A [K01528; EC 3.6.5.5]
4340644: dynamin-2B [K01528; EC 3.6.5.5]
4345610: dynamin-2A [K01528; EC 3.6.5.5]
4349546: clathrin heavy chain 1-like [K04646]
4351255: clathrin heavy chain 2-like [K04646]
